AGORA2 Methyloversatilis universalis EHg5: Biotin metabolism
Organism: Methyloversatilis universalis EHg5
15 reactions and 7 genes.
Reactions are grouped by the subsystem they have in other AGORA2 strains.

- L-alanine + proton + Pimeloyl-CoA <=> 8-Amino-7-oxononanoate + Carbon dioxide + Coenzyme A in the cytoplasm. 8-amino-7-oxononanoate synthase (EC 2.3.1.47), no gene assigned.
- 8-Amino-7-oxononanoate + S-Adenosyl-L-methionine <=> S-Adenosyl-4-methylthio-2-oxobutanoate + 7,8-Diaminononanoate in the cytoplasm. adenosylmethionine-8-amino-7-oxononanoate transaminase (EC 2.6.1.62), encoded by 999628.3.612.peg.
- ATP + Carbon dioxide + 7,8-Diaminononanoate => ADP + Dethiobiotin + 3 proton + hydrogenphosphate in the cytoplasm. dethiobiotin synthase (EC 6.3.3.3), encoded by 999628.3.616.peg.
- S-Adenosyl-L-methionine + Dethiobiotin + Sulfur => Biotin + 5-Deoxyadenosine + proton + L-methionine in the cytoplasm. Biotin synthase (EC 2.8.1.6), encoded by 999628.3.3366.peg.
- Holocarboxylase (biotin covalent bound to Lys residue of apoC) + ATP + Bicarbonate => ADP + Carboxybiotin-carboxyl-carrier protein + proton + hydrogenphosphate in the cytoplasm. biotin-carboxyl-carrier-protein:carbon-dioxide ligase (ADP-forming), encoded by (METUNV2_RS0102375 and METUNV2_RS0102370 and unknown genes or WP_018229432.1.
- S-Adenosyl-L-methionine + Malonyl-CoA => S-Adenosyl-L-homocysteine + Malonyl-CoA methyl ester in the cytoplasm. Malonyl-CoA methyltransferase BioC (EC 2.1.1.197), no gene assigned.
- proton + Malonyl-[acyl-carrier protein] + Malonyl-CoA methyl ester => 3-ketoglutaryl-ACP methyl ester + Carbon dioxide + Coenzyme A in the cytoplasm. Malonyl-CoA condensation catalyzed by FabH, no gene assigned.
- 3-ketoglutaryl-ACP methyl ester + proton + Nicotinamide adenine dinucleotide phosphate - reduced => 3-hydroxyglutaryl-ACP methyl ester + Nicotinamide adenine dinucleotide phosphate in the cytoplasm. 3-ketoacyl-ACP-reductase (FabG), no gene assigned.
- 3-hydroxyglutaryl-ACP methyl ester => Enoylglutaryl-ACP methyl ester + Water in the cytoplasm. 3-hydroxyacyl-ACP-dehydratase (FabZ), no gene assigned.
- Enoylglutaryl-ACP methyl ester + proton + Nicotinamide adenine dinucleotide phosphate - reduced => Glutaryl-ACP methyl ester + Nicotinamide adenine dinucleotide phosphate in the cytoplasm. Enoyl-ACP-reductase (FabI), no gene assigned.
- Glutaryl-ACP methyl ester + proton + Malonyl-[acyl-carrier protein] => 3-ketopimeloyl-ACP methyl ester + acyl carrier protein + Carbon dioxide in the cytoplasm. Glutaryl-ACP condensation catalyzed by FabB or FabF, no gene assigned.
- 3-ketopimeloyl-ACP methyl ester + proton + Nicotinamide adenine dinucleotide phosphate - reduced => 3-hydroxypimeloyl-ACP methyl ester + Nicotinamide adenine dinucleotide phosphate in the cytoplasm. 3-ketoacyl-ACP-reductase (FabG), no gene assigned.
- 3-hydroxypimeloyl-ACP methyl ester => Enoylpimeloyl-ACP methyl ester + Water in the cytoplasm. 3-hydroxyacyl-ACP-dehydratase (FabZ), no gene assigned.
- Enoylpimeloyl-ACP methyl ester + proton + Nicotinamide adenine dinucleotide phosphate - reduced => Nicotinamide adenine dinucleotide phosphate + Pimeloyl-ACP methyl ester in the cytoplasm. Enoyl-ACP-reductase (FabI), no gene assigned.
- Water + Pimeloyl-ACP methyl ester => proton + methanol + Pimeloyl-ACP in the cytoplasm. Cleavage of ester from pimeloyl-ACP methyl ester (BioH) (EC 3.1.1.85), encoded by 999628.3.614_7.peg.

Genes: 999628.3.612.peg, METUNV2_RS0102375, METUNV2_RS0102370, WP_018229432.1, 999628.3.3366.peg, 999628.3.616.peg, 999628.3.614_7.peg